A KEGG organism pathway
Organism: Shigella boydii CDC 3083-94 (serotype 18) (Prokaryotes > Bacteria > Enterobacteria > Shigella)
The steps and any description are KEGG's general ones. This genome's genes are matched to them by orthology.

[Reactions]
  L-Leucine <=> 4-Methyl-2-oxopentanoate. L-Leucine + 2-Oxoglutarate <=> 4-Methyl-2-oxopentanoate + L-Glutamate (R01090, EC 2.6.1.42). Catalysed by branched-chain amino acid aminotransferase: ilvE (SbBS512_E4150).
  Enzyme N6-(dihydrolipoyl)lysine => Enzyme N6-(lipoyl)lysine. Enzyme N6-(dihydrolipoyl)lysine + NAD+ <=> Enzyme N6-(lipoyl)lysine + NADH + H+ (R07618, EC 1.8.1.4). Catalysed by dihydrolipoyl dehydrogenase: lpdA (SbBS512_E0109).
  2-Methylbut-2-enoyl-CoA => (2S,3S)-3-Hydroxy-2-methylbutanoyl-CoA. (2S,3S)-3-Hydroxy-2-methylbutanoyl-CoA <=> 2-Methylbut-2-enoyl-CoA + H2O (R04204, EC 4.2.1.17). Catalysed by 3-hydroxyacyl-CoA dehydrogenase / enoyl-CoA hydratase / 3-hydroxybutyryl-CoA epimerase: fadJ (SbBS512_E2721); 3-hydroxyacyl-CoA dehydrogenase / enoyl-CoA hydratase / 3-hydroxybutyryl-CoA epimerase / enoyl-CoA isomerase: fadB (SbBS512_E4316).
  (2S,3S)-3-Hydroxy-2-methylbutanoyl-CoA <=> 2-Methylacetoacetyl-CoA. (2S,3S)-3-Hydroxy-2-methylbutanoyl-CoA + NAD+ <=> 2-Methylacetoacetyl-CoA + NADH + H+ (R04203, EC 1.1.1.35). Catalysed by 3-hydroxyacyl-CoA dehydrogenase / enoyl-CoA hydratase / 3-hydroxybutyryl-CoA epimerase: fadJ; 3-hydroxyacyl-CoA dehydrogenase / enoyl-CoA hydratase / 3-hydroxybutyryl-CoA epimerase / enoyl-CoA isomerase: fadB.
  2-Methylacetoacetyl-CoA => Propanoyl-CoA + Acetyl-CoA. Propanoyl-CoA + Acetyl-CoA <=> CoA + 2-Methylacetoacetyl-CoA (R00927, EC 2.3.1.16). Catalysed by acetyl-CoA acyltransferase: fadA (SbBS512_E4315), fadI (SbBS512_E2722).
  Acetyl-CoA <=> Acetoacetyl-CoA. 2 Acetyl-CoA <=> CoA + Acetoacetyl-CoA (R00238, EC 2.3.1.16, 2.3.1.9). Catalysed by acetyl-CoA C-acetyltransferase: SbBS512_E3016; acetyl-CoA acyltransferase: fadA, fadI.
  2-Methylprop-2-enoyl-CoA => (S)-3-Hydroxyisobutyryl-CoA. 2-Methylprop-2-enoyl-CoA + H2O <=> (S)-3-Hydroxyisobutyryl-CoA (R04224, EC 4.2.1.17). Catalysed by 3-hydroxyacyl-CoA dehydrogenase / enoyl-CoA hydratase / 3-hydroxybutyryl-CoA epimerase: fadJ; 3-hydroxyacyl-CoA dehydrogenase / enoyl-CoA hydratase / 3-hydroxybutyryl-CoA epimerase / enoyl-CoA isomerase: fadB.
  3-Methylcrotonyl-CoA <=> 3-Hydroxyisovaleryl-CoA. 3-Hydroxyisovaleryl-CoA <=> 3-Methylcrotonyl-CoA + H2O (R04137, EC 4.2.1.17). Catalysed by 3-hydroxyacyl-CoA dehydrogenase / enoyl-CoA hydratase / 3-hydroxybutyryl-CoA epimerase: fadJ; 3-hydroxyacyl-CoA dehydrogenase / enoyl-CoA hydratase / 3-hydroxybutyryl-CoA epimerase / enoyl-CoA isomerase: fadB.
  L-Valine <=> 3-Methyl-2-oxobutanoic acid. L-Valine + 2-Oxoglutarate <=> 3-Methyl-2-oxobutanoic acid + L-Glutamate (R01214, EC 2.6.1.42). Catalysed by branched-chain amino acid aminotransferase: ilvE.
  L-Isoleucine <=> (S)-3-Methyl-2-oxopentanoic acid. L-Isoleucine + 2-Oxoglutarate <=> (S)-3-Methyl-2-oxopentanoic acid + L-Glutamate (R02199, EC 2.6.1.42). Catalysed by branched-chain amino acid aminotransferase: ilvE.

Name of this pathway: Valine, leucine and isoleucine degradation - Shigella boydii CDC 3083-94 (serotype 18)
KEGG pathway sbc00280
Class: Metabolism > Amino acid metabolism
